Menaquinone biosynthesis in Desulfurobacterium thermolithotrophum DSM 11699

Class: Quinol/quinone metabolism. Proteins placed by automatic annotation (unreviewed entries).

Member: aminodeoxyfutalosine synthase (EC 2.5.1.120). Genes: mqnE (Dester_0260, F0S1R2), mqnE (Dester_0261, F0S1R3)
  3-[(1-carboxyvinyl)-oxy]benzoate + S-adenosyl-L-methionine + H2O = 6-amino-6-deoxyfutalosine + hydrogencarbonate + L-methionine + H(+) [RHEA:33075]
Member: cyclic dehypoxanthinyl futalosine synthase (EC 1.21.98.1). Genes: mqnC (Dester_1496, F0S2A8)
  dehypoxanthine futalosine + S-adenosyl-L-methionine = cyclic dehypoxanthinylfutalosinate + 5'-deoxyadenosine + L-methionine + H(+) [RHEA:33083]
Member: chorismate dehydratase (EC 4.2.1.151). Genes: mqnA (Dester_0642, F0S371)
  chorismate = 3-[(1-carboxyvinyl)-oxy]benzoate + H2O [RHEA:40051]
